ecModel (Yeast-Species-GEMs, ec_Saccharomyces_eubayanus_GEM): Pentose and glucuronate interconversions
Organism: Saccharomyces eubayanus
21 reactions and 13 genes.

reaction | equation | compartment | EC | gene rule | PMID
alcohol dehydrogenase (glycerol, NADP) | D-glyceraldehyde + H+ + NADPH => glycerol + NADP(+) | cytoplasm | 1.1.1.-, 1.1.1.21 | A0A0L8RIB1_SACEU or A0A0L8RBP2_SACEU or Saccharomyces_eubayanus@Seq_3527 or A0A0L8RF08_SACEU | -
aldehyde dehydrogenase (2-methylbutanol, NADP) | 2-methylbutanal + H+ + NADPH => 2-methylbutanol + NADP(+) | cytoplasm | 1.1.1.-, 1.1.1.2 | A0A0L8RBP2_SACEU or Saccharomyces_eubayanus@Seq_3527 or A0A0L8RDZ0_SACEU | -
aldehyde dehydrogenase (2-phenylethanol, NADP) | H+ + NADPH + phenylacetaldehyde => 2-phenylethanol + NADP(+) | cytoplasm | 1.1.1.2 | A0A0L8RDZ0_SACEU | -
aldehyde dehydrogenase (isoamyl alcohol, NADP) | 3-methylbutanal + H+ + NADPH => isoamylol + NADP(+) | cytoplasm | 1.1.1.2 | A0A0L8RDZ0_SACEU | -
aldehyde dehydrogenase (isobutyl alcohol, NADP) | H+ + isobutyraldehyde + NADPH => isobutanol + NADP(+) | cytoplasm | 1.1.1.2 | A0A0L8RDZ0_SACEU | -
arabinose reductase | H+ + L-arabinose + NADPH => L-arabinitol + NADP(+) | cytoplasm | 1.1.1.-, 1.1.1.21 | A0A0L8RIB1_SACEU or A0A0L8RF08_SACEU | -
D-sorbitol dehydrogenase (D-fructose producing) | D-glucitol + NAD => D-fructose + H+ + NADH | cytoplasm | 1.1.1.14 | A0A0L8RHV1_SACEU | -
endopolygalacturonase | H2O + pectin => D-galacturonate | extracellular | 3.2.1.15 | A0A0L8RKM2_SACEU or A0A0L8RKM2_SACEU or A0A0L8RKM2_SACEU | -
L-lactaldehyde:NADP+ 1-oxidoreductase | H+ + methylglyoxal + NADPH => (S)-lactaldehyde + NADP(+) | cytoplasm | 1.1.1.-, 1.1.1.21, 1.1.1.265, 1.1.1.283 | A0A0L8RIB1_SACEU or A0A0L8RIY0_SACEU or A0A0L8RHL4_SACEU or A0A0L8RF08_SACEU or A0A0L8RIY0_SACEU | -
L-sorbitol dehydrogenase (L-sorbose-producing) | L-glucitol + NAD => H+ + L-sorbose + NADH | cytoplasm | 1.1.1.14 | A0A0L8RHV1_SACEU | -
xylose reductase | D-xylose + H+ + NADPH => NADP(+) + xylitol | cytoplasm | 1.1.1.-, 1.1.1.21 | A0A0L8RIB1_SACEU or A0A0L8RF08_SACEU | -
xylitol dehydrogenase (D-xyulose-forming) | NAD + xylitol => D-xylulose + H+ + NADH | cytoplasm | 1.1.1.9 | A0A0L8RHV1_SACEU | -
xylulokinase | ATP + D-xylulose => ADP + D-xylulose 5-phosphate + H+ | cytoplasm | 2.7.1.17 | A0A0L8RJT1_SACEU | -
ribulose 5-phosphate 3-epimerase (reversible) (No1) | D-xylulose 5-phosphate + 2.1368e-07 prot_A0A0L8RGC0 => D-ribulose 5-phosphate | cytoplasm | - | A0A0L8RGC0_SACEU | -
ribulose 5-phosphate 3-epimerase (No1) | D-ribulose 5-phosphate + 2.1368e-07 prot_A0A0L8RGC0 => D-xylulose 5-phosphate | cytoplasm | - | A0A0L8RGC0_SACEU | -
UTP-glucose-1-phosphate uridylyltransferase (arm) | D-glucose 1-phosphate + H+ + UTP => pmet_r_1084 | cytoplasm | - | A0A0L8RAR8_SACEU or A0A0L8RFY6_SACEU | -
UTP-glucose-1-phosphate uridylyltransferase (No1) | pmet_r_1084 + 6.9444e-06 prot_A0A0L8RAR8 => diphosphate + UDP-D-glucose | cytoplasm | - | A0A0L8RAR8_SACEU | -
UTP-glucose-1-phosphate uridylyltransferase (reversible) (arm) | diphosphate + UDP-D-glucose => pmet_r_1084_REV | cytoplasm | - | A0A0L8RAR8_SACEU or A0A0L8RFY6_SACEU | -
UTP-glucose-1-phosphate uridylyltransferase (reversible) (No1) | 4.3745e-05 prot_A0A0L8RAR8 + pmet_r_1084_REV => D-glucose 1-phosphate + H+ + UTP | cytoplasm | - | A0A0L8RAR8_SACEU | -
UTP-glucose-1-phosphate uridylyltransferase (reversible) (No2) | 4.3745e-05 prot_A0A0L8RFY6 + pmet_r_1084_REV => D-glucose 1-phosphate + H+ + UTP | cytoplasm | - | A0A0L8RFY6_SACEU | -
UTP-glucose-1-phosphate uridylyltransferase (No2) | pmet_r_1084 + 6.9444e-06 prot_A0A0L8RFY6 => diphosphate + UDP-D-glucose | cytoplasm | - | A0A0L8RFY6_SACEU | -